# alpha-Linolenic acid metabolism - Gallaecimonas kandeliae
KEGG pathway gkn00592
Organism: Gallaecimonas kandeliae (Prokaryotes > Bacteria > Enterobacteria > Gallaecimonas)
The steps and any description are KEGG's general ones. This genome's genes are matched to them by orthology.
Class: Metabolism > Lipid metabolism

Reactions
- 3-Oxo-OPC8-CoA => OPC6-CoA. OPC6-CoA + Acetyl-CoA <=> CoA + 3-Oxo-OPC8-CoA (R07891, EC 2.3.1.16). Catalysed by acetyl-CoA acyltransferase: fadA (PVT67_00045), fadI (PVT67_10780).
- 3-Oxo-OPC6-CoA => OPC4-CoA. OPC4-CoA + Acetyl-CoA <=> CoA + 3-Oxo-OPC6-CoA (R07895, EC 2.3.1.16). Catalysed by acetyl-CoA acyltransferase: fadA, fadI.
- 3-Oxo-OPC4-CoA => (+)-7-Isojasmonic acid CoA. (+)-7-Isojasmonic acid CoA + Acetyl-CoA <=> CoA + 3-Oxo-OPC4-CoA (R07899, EC 2.3.1.16). Catalysed by acetyl-CoA acyltransferase: fadA, fadI.
- Phosphatidylcholine => (9Z,12Z,15Z)-Octadecatrienoic acid. Phosphatidylcholine + H2O <=> 1-Acyl-sn-glycero-3-phosphocholine + (9Z,12Z,15Z)-Octadecatrienoic acid (R07859, EC 3.1.1.4). Catalysed by phospholipase A1/A2: PVT67_03025.
- Phosphatidylcholine => (9Z,12Z,15Z)-Octadecatrienoic acid. Phosphatidylcholine + H2O <=> 2-Acyl-sn-glycero-3-phosphocholine + (9Z,12Z,15Z)-Octadecatrienoic acid (R07860, EC 3.1.1.32). Catalysed by phospholipase A1/A2: PVT67_03025.
